Organism: Cohnella lubricantis. Proteins placed by automatic annotation (unreviewed entries).

Sub-pathway: L-tryptophan from chorismate
Step 1 of 5: anthranilate synthase (EC 4.1.3.27). Genes: trpE (H4Q31_10505, A0A841TFN1)
  chorismate + L-glutamine = anthranilate + pyruvate + L-glutamate + H(+) [RHEA:21732]
Step 2 of 5: anthranilate phosphoribosyltransferase (EC 2.4.2.18). Genes: trpD (H4Q31_10510, A0A841TEM4)
  N-(5-phospho-beta-D-ribosyl)anthranilate + diphosphate = 5-phospho-alpha-D-ribose 1-diphosphate + anthranilate [RHEA:11768]
Step 3 of 5: phosphoribosylanthranilate isomerase (EC 5.3.1.24). Genes: trpF (H4Q31_10520, A0A841TEV9)
  N-(5-phospho-beta-D-ribosyl)anthranilate = 1-(2-carboxyphenylamino)-1-deoxy-D-ribulose 5-phosphate [RHEA:21540]
Step 4 of 5: indole-3-glycerol-phosphate synthase (EC 4.1.1.48). Genes: trpC (H4Q31_10515, A0A841TCM5)
  1-(2-carboxyphenylamino)-1-deoxy-D-ribulose 5-phosphate + H(+) = (1S,2R)-1-C-(indol-3-yl)glycerol 3-phosphate + CO2 + H2O [RHEA:23476]
Step 5 of 5: tryptophan synthase (EC 4.2.1.20). Genes: trpA (H4Q31_10530, A0A841T9X6), trpB (H4Q31_10525, A0A841TH38)
  (1S,2R)-1-C-(indol-3-yl)glycerol 3-phosphate + L-serine = D-glyceraldehyde 3-phosphate + L-tryptophan + H2O [RHEA:10532]

Pathway: L-tryptophan biosynthesis (amino-acid biosynthesis) in Cohnella lubricantis.
